# Homologous recombination - Metarhizium acridum
KEGG pathway maw03440
Organism: Metarhizium acridum (Eukaryotes > Fungi > Ascomycetes > Sordariomycetes)
Derived from the reference map by orthology, which does not show that the pathway is active here.
Class: Genetic Information Processing > Replication and repair

Interactions and regulation (reference wiring, genes placed by orthology)
  Key: -> activation, -| inhibition, => induced expression, =| repressed expression, --- binding, -+- dissociation, ..> indirect effect, -/- lost interaction, ... state change.
  RAD50_1 --- MRE11_1

Genes
  MCM5_2 (19250291): DNA replication licensing factor MCM5 [K02209; EC 5.6.2.3]
  mcm7 (19245386): DNA replication licensing factor MCM7 [K02210; EC 5.6.2.3]
  CDC54_1 (19247289): DNA replication licensing factor MCM4 [K02212; EC 5.6.2.3]
  CDC54_2 (90962756): DNA replication licensing factor MCM4 [K02212; EC 5.6.2.3]
  chk1 (19251924): serine/threonine-protein kinase CHEK1 [K02216; EC 2.7.11.1]
  POL3_1 (19252696): DNA polymerase delta subunit 1 [K02327; EC 2.7.7.7]
  cdc1_1 (19251819): DNA polymerase delta subunit 2 [K02328]
  MCM2_1 (19245521): DNA replication licensing factor MCM2 [K02540; EC 5.6.2.3]
  MCM3_1 (19253426): DNA replication licensing factor MCM3 [K02541; EC 5.6.2.3]
  MCM6 (19252488): DNA replication licensing factor MCM6 [K02542; EC 5.6.2.3]
  rad1_1 (90961840): cell cycle checkpoint protein [K02830; EC 3.1.11.2]
  TOP3 (19244697): DNA topoisomerase III [K03165; EC 5.6.2.1]
  cdc27_1 (19252494): DNA polymerase delta subunit 3 [K03504]
  J3458_005123 (19247945): DNA polymerase delta subunit 4 [K03505]
  srs2_1 (19247801): ATP-dependent DNA helicase UvrD/PcrA/SRS2 [K03657; EC 5.6.2.4]
  rhp51 (19248529): DNA repair protein RAD51 [K04482]
  TEL1_3 (90962798): serine-protein kinase ATM [K04728; EC 2.7.11.1]
  MEC1_10 (90963825): serine/threonine-protein kinase ATR [K06640; EC 2.7.11.1]
  DUN1 (19245367): serine/threonine-protein kinase CHEK2 [K06641; EC 2.7.11.1]
  rad17_2 (90962043): cell cycle checkpoint protein [K06662]
  RFA1 (19248134): replication factor A1 [K07466]
  mlh1_1 (19244967): DNA mismatch repair protein MLH1 [K08734]
  MSH6_1 (19246666): DNA mismatch repair protein MSH6 [K08737]
  MUS81 (19249609): crossover junction endonuclease MUS81 [K08991; EC 3.1.22.-]
  UBC13_1 (19249148): ubiquitin-conjugating enzyme E2 N [K10580; EC 2.3.2.23]
  RAD18_1 (19252495): E3 ubiquitin-protein ligase RAD18 [K10627; EC 2.3.2.27]
  MMS2 (19247061): ubiquitin-conjugating enzyme E2 variant [K10704]
  ssb2_1 (19244964): replication factor A2 [K10739]
  J3458_019524 (19253051): replication factor A3 [K10740]
  dna2_1 (19247013): DNA replication ATP-dependent helicase/nuclease Dna2 [K10742; EC 5.6.2.3, 3.1.-.-]
  EXO1 (19251768): exonuclease 1 [K10746; EC 3.1.-.-]
  MRE11_1 (19253900): double-strand break repair protein MRE11 [K10865]
  RAD50_1 (19253854): DNA repair protein RAD50 [K10866; EC 3.6.-.-]
  RAD52_1 (19248632): DNA repair and recombination protein RAD52 [K10873]
  RAD54_1 (19244448): DNA repair and recombination protein RAD54 and RAD54-like protein [K10875; EC 5.6.2.-]
  SEM1_1 (19250015): 26 proteasome complex subunit DSS1 [K10881]
  J3458_015171 (19253975): uncharacterized protein [K10882; EC 3.1.22.-]
  rhp57_1 (19249987): DNA repair protein RAD57 [K10958]
  HTA1 (19244438): histone H2A [K11251]
  PDS5 (19247460): sister chromatid cohesion protein PDS5 [K11267]
  J3458_021714 (19245785): histone H1/5 [K11275]
  SLX1 (90961645): structure-specific endonuclease subunit SLX1 [K15078; EC 3.6.1.-]
  PIF1 (19246860): ATP-dependent DNA helicase PIF1 [K15255; EC 5.6.2.3]
  J3458_022593 (19250665): ATP-dependent DNA helicase PIF1 [K15255; EC 5.6.2.3]
  J3458_018810 (19248955): RecQ-mediated genome instability protein 1 [K15364]
  J3458_000678 (19247767): E3 SUMO-protein ligase NSE2 [K22756; EC 2.3.2.-]
  J3458_001085 (19244430): fidgetin-like protein 1 [K22766; EC 5.6.2.-]
  SMC5_1 (19245178): structural maintenance of chromosomes protein 5 [K22803]
  smc6_1 (19244417): structural maintenance of chromosomes protein 6 [K22804]
  smc6_3 (90963603): structural maintenance of chromosomes protein 6 [K22804]
  J3458_020605 (19252073): non-structural maintenance of chromosomes element 1 [K22817; EC 2.3.2.27]
  J3458_009448 (19245129): non-structural maintenance of chromosomes element 4 [K22825]
